Protein glycosylation in Diplodia corticola

Class: Protein modification. Proteins placed by automatic annotation (unreviewed entries).

Member: UDP-N-acetylglucosamine--dolichyl-phosphate N-acetylglucosaminephosphotransferase (EC 2.7.8.15). Genes: BKCO1_1150003 (A0A1J9R8L8)
  a di-trans,poly-cis-dolichyl phosphate + UDP-N-acetyl-alpha-D-glucosamine = an N-acetyl-alpha-D-glucosaminyl-diphospho-di-trans,poly-cis-dolichol + UMP [RHEA:13289]
Member: dolichyldiphosphatase (EC 3.6.1.43). Genes: BKCO1_1100034 (A0A1J9SA88)
  a di-trans,poly-cis-dolichyl diphosphate + H2O = a di-trans,poly-cis-dolichyl phosphate + phosphate + H(+) [RHEA:14385]
Member: dolichyl-phosphate-mannose--protein mannosyltransferase (EC 2.4.1.109). Genes: BKCO1_4700062 (A0A1J9RVI1), BKCO1_26000142 (A0A1J9S2W7)
  a di-trans,poly-cis-dolichyl beta-D-mannosyl phosphate + L-seryl-[protein] = 3-O-(alpha-D-mannosyl)-L-seryl-[protein] + a di-trans,poly-cis-dolichyl phosphate + H(+) [RHEA:17377]
  a di-trans,poly-cis-dolichyl beta-D-mannosyl phosphate + L-threonyl-[protein] = 3-O-(alpha-D-mannosyl)-L-threonyl-[protein] + a di-trans,poly-cis-dolichyl phosphate + H(+) [RHEA:53396]
Member: dolichyl-phosphate beta-D-mannosyltransferase (EC 2.4.1.83). Genes: BKCO1_2000219 (A0A1J9SJU2)
  a di-trans,poly-cis-dolichyl phosphate + GDP-alpha-D-mannose = a di-trans,poly-cis-dolichyl beta-D-mannosyl phosphate + GDP [RHEA:21184]
Member: dolichyl-diphosphooligosaccharide--protein glycotransferase (EC 2.4.99.18). Genes: BKCO1_8500032 (A0A1J9QMH5)
  a di-trans,poly-cis-dolichyl diphosphooligosaccharide + L-asparaginyl-[protein] = N(4)-(oligosaccharide-(1->4)-N-acetyl-beta-D-glucosaminyl-(1->4)-N-acetyl-beta-D-glucosaminyl)-L-asparaginyl-[protein] + a di-trans,poly-cis-dolichyl diphosphate + H(+) [RHEA:22980]
Member: GDP-Man:Man2GlcNAc2-PP-dolichol alpha-1,6-mannosyltransferase (EC 2.4.1.257); GDP-Man:Man1GlcNAc2-PP-dolichol alpha-1,3-mannosyltransferase (EC 2.4.1.132). Genes: BKCO1_11000123 (A0A1J9SAG6)
  an alpha-D-Man-(1->3)-beta-D-Man-(1->4)-beta-D-GlcNAc-(1->4)-alpha-D-GlcNAc-diphospho-di-trans,poly-cis-dolichol + GDP-alpha-D-mannose = an alpha-D-Man-(1->3)-[alpha-D-Man-(1->6)]-beta-D-Man-(1->4)-beta-D-GlcNAc-(1->4)-alpha-D-GlcNAc-diphospho-di-trans,poly-cis-dolichol + GDP + H(+) [RHEA:29519]
  a beta-D-Man-(1->4)-beta-D-GlcNAc-(1->4)-alpha-D-GlcNAc-diphospho-di-trans,poly-cis-dolichol + GDP-alpha-D-mannose = an alpha-D-Man-(1->3)-beta-D-Man-(1->4)-beta-D-GlcNAc-(1->4)-alpha-D-GlcNAc-diphospho-di-trans,poly-cis-dolichol + GDP + H(+) [RHEA:29515]
Member: GDP-Man:Man3GlcNAc2-PP-dolichol alpha-1,2-mannosyltransferase (EC 2.4.1.131). Genes: BKCO1_2900032 (A0A1J9S1P8)
  an alpha-D-Man-(1->3)-[alpha-D-Man-(1->6)]-beta-D-Man-(1->4)-beta-D-GlcNAc-(1->4)-alpha-D-GlcNAc-diphospho-di-trans,poly-cis-dolichol + 2 GDP-alpha-D-mannose = an alpha-D-Man-(1->2)-alpha-D-Man-(1->2)-alpha-D-Man-(1->3)-[alpha-D-Man-(1->6)]-beta-D-Man-(1->4)-beta-D-GlcNAc-(1->4)-alpha-D-GlcNAc-diphospho-di-trans,poly-cis-dolichol + 2 GDP + 2 H(+) [RHEA:29523]
Member: dolichyl-P-Man:Man5GlcNAc2-PP-dolichol alpha-1,3-mannosyltransferase (EC 2.4.1.258). Genes: BKCO1_1000144 (A0A1J9RJ99)
  an alpha-D-Man-(1->2)-alpha-D-Man-(1->2)-alpha-D-Man-(1->3)-[alpha-D-Man-(1->6)]-beta-D-Man-(1->4)-beta-D-GlcNAc-(1->4)-alpha-D-GlcNAc-diphospho-di-trans,poly-cis-dolichol + a di-trans,poly-cis-dolichyl beta-D-mannosyl phosphate = an alpha-D-Man-(1->2)-alpha-D-Man-(1->2)-alpha-D-Man-(1->3)-[alpha-D-Man-(1->3)-alpha-D-Man-(1->6)]-beta-D-Man-(1->4)-beta-D-GlcNAc-(1->4)-alpha-D-GlcNAc-diphospho-di-trans,poly-cis-dolichol + a di-trans,poly-cis-dolichyl phosphate + H(+) [RHEA:29527]
Member: dolichyl-P-Man:Man7GlcNAc2-PP-dolichol alpha-1,6-mannosyltransferase (EC 2.4.1.260). Genes: BKCO1_710009 (A0A1J9QMZ3)
  an alpha-D-Man-(1->2)-alpha-D-Man-(1->2)-alpha-D-Man-(1->3)-[alpha-D-Man-(1->2)-alpha-D-Man-(1->3)-alpha-D-Man-(1->6)]-beta-D-Man-(1->4)-beta-D-GlcNAc-(1->4)-alpha-D-GlcNAc-diphospho-di-trans,poly-cis-dolichol + a di-trans,poly-cis-dolichyl beta-D-mannosyl phosphate = an alpha-D-Man-(1->2)-alpha-D-Man-(1->2)-alpha-D-Man-(1->3)-[alpha-D-Man-(1->2)-alpha-D-Man-(1->3)-[alpha-D-Man-(1->6)]-alpha-D-Man-(1->6)]-beta-D-Man-(1->4)-beta-D-GlcNAc-(1->4)-alpha-D-GlcNAc-diphospho-di-trans,poly-cis-dolichol + a di-trans,poly-cis-dolichyl phosphate + H(+) [RHEA:29535]
Member: dolichyl-P-Glc:Glc2Man9GlcNAc2-PP-dolichol alpha-1,2-glucosyltransferase (EC 2.4.1.256). Genes: BKCO1_2900084 (A0A1J9S1N9)
  an alpha-D-Glc-(1->3)-alpha-D-Glc-(1->3)-alpha-D-Man-(1->2)-alpha-D-Man-(1->2)-alpha-D-Man-(1->3)-[alpha-D-Man-(1->2)-alpha-D-Man-(1->3)-[alpha-D-Man-(1->2)-alpha-D-Man-(1->6)]-alpha-D-Man-(1->6)]-beta-D-Man-(1->4)-beta-D-GlcNAc-(1->4)-alpha-D-GlcNAc-diphospho-di-trans,poly-cis-dolichol + a di-trans,poly-cis-dolichyl beta-D-glucosyl phosphate = a alpha-D-Glc-(1->2)-alpha-D-Glc-(1->3)-alpha-D-Glc-(1->3)-alpha-D-Man-(1->2)-alpha-D-Man-(1->2)-alpha-D-Man-(1->3)-[alpha-D-Man-(1->2)-alpha-D-Man-(1->3)-[alpha-D-Man-(1->2)-alpha-D-Man-(1->6)]-alpha-D-Man-(1->6)]-beta-D-Man-(1->4)-beta-D-GlcNAc-(1->4)-alpha-D-GlcNAc-diphospho-di-trans,poly-cis-dolichol + a di-trans,poly-cis-dolichyl phosphate + H(+) [RHEA:29543]
Member: dolichyl-P-Glc:Glc1Man9GlcNAc2-PP-dolichol alpha-1,3-glucosyltransferase (EC 2.4.1.265). Genes: BKCO1_13000128 (A0A1J9RUE7)
  an alpha-D-Glc-(1->3)-alpha-D-Man-(1->2)-alpha-D-Man-(1->2)-alpha-D-Man-(1->3)-[alpha-D-Man-(1->2)-alpha-D-Man-(1->3)-[alpha-D-Man-(1->2)-alpha-D-Man-(1->6)]-alpha-D-Man-(1->6)]-beta-D-Man-(1->4)-beta-D-GlcNAc-(1->4)-alpha-D-GlcNAc-diphospho-di-trans,poly-cis-dolichol + a di-trans,poly-cis-dolichyl beta-D-glucosyl phosphate = an alpha-D-Glc-(1->3)-alpha-D-Glc-(1->3)-alpha-D-Man-(1->2)-alpha-D-Man-(1->2)-alpha-D-Man-(1->3)-[alpha-D-Man-(1->2)-alpha-D-Man-(1->3)-[alpha-D-Man-(1->2)-alpha-D-Man-(1->6)]-alpha-D-Man-(1->6)]-beta-D-Man-(1->4)-beta-D-GlcNAc-(1->4)-alpha-D-GlcNAc-diphospho-di-trans,poly-cis-dolichol + a di-trans,poly-cis-dolichyl phosphate + H(+) [RHEA:31307]
Member: ditrans,polycis-polyprenyl diphosphate synthase [(2E,6E)-farnesyl diphosphate specific] (EC 2.5.1.87). Genes: BKCO1_3500048 (A0A1J9RK30)
  n isopentenyl diphosphate + (2E,6E)-farnesyl diphosphate = a di-trans,poly-cis-polyprenyl diphosphate + n diphosphate [RHEA:53008]
Member: dolichyl-phosphate-mannose--protein mannosyltransferase (EC 2.4.1.109). Genes: BKCO1_5400018 (A0A1J9RTT4)
  a di-trans,poly-cis-dolichyl beta-D-mannosyl phosphate + L-threonyl-[protein] = 3-O-(alpha-D-mannosyl)-L-threonyl-[protein] + a di-trans,poly-cis-dolichyl phosphate + H(+) [RHEA:53396]
  a di-trans,poly-cis-dolichyl beta-D-mannosyl phosphate + L-seryl-[protein] = 3-O-(alpha-D-mannosyl)-L-seryl-[protein] + a di-trans,poly-cis-dolichyl phosphate + H(+) [RHEA:17377]
Member: mannosyl-oligosaccharide 1,2-alpha-mannosidase (EC 3.2.1.113). Genes: BKCO1_7200034 (A0A1J9QMR6), BKCO1_4100052 (A0A1J9RHN8), BKCO1_3600091 (A0A1J9RJK1), BKCO1_2000034 (A0A1J9S5D3)
  N(4)-(alpha-D-Man-(1->2)-alpha-D-Man-(1->2)-alpha-D-Man-(1->3)-[alpha-D-Man-(1->2)-alpha-D-Man-(1->3)-[alpha-D-Man-(1->2)-alpha-D-Man-(1->6)]-alpha-D-Man-(1->6)]-beta-D-Man-(1->4)-beta-D-GlcNAc-(1->4)-beta-D-GlcNAc)-L-asparaginyl-[protein] (N-glucan mannose isomer 9A1,2,3B1,2,3) + 4 H2O = N(4)-(alpha-D-Man-(1->3)-[alpha-D-Man-(1->3)-[alpha-D-Man-(1->6)]-alpha-D-Man-(1->6)]-beta-D-Man-(1->4)-beta-D-GlcNAc-(1->4)-beta-D-GlcNAc)-L-asparaginyl-[protein] (N-glucan mannose isomer 5A1,2) + 4 beta-D-mannose [RHEA:56008]
  N(4)-(alpha-D-Man-(1->2)-alpha-D-Man-(1->2)-alpha-D-Man-(1->3)-[alpha-D-Man-(1->3)-[alpha-D-Man-(1->2)-alpha-D-Man-(1->6)]-alpha-D-Man-(1->6)]-beta-D-Man-(1->4)-beta-D-GlcNAc-(1->4)-beta-D-GlcNAc)-L-asparaginyl-[protein] (N-glucan mannose isomer 8A1,2,3B1,3) + 3 H2O = N(4)-(alpha-D-Man-(1->3)-[alpha-D-Man-(1->3)-[alpha-D-Man-(1->6)]-alpha-D-Man-(1->6)]-beta-D-Man-(1->4)-beta-D-GlcNAc-(1->4)-beta-D-GlcNAc)-L-asparaginyl-[protein] (N-glucan mannose isomer 5A1,2) + 3 beta-D-mannose [RHEA:56028]
Member: mannosyl-oligosaccharide 1,2-alpha-mannosidase (EC 3.2.1.113). Genes: BKCO1_6500033 (A0A1J9QNX2)
  N(4)-(alpha-D-Man-(1->2)-alpha-D-Man-(1->2)-alpha-D-Man-(1->3)-[alpha-D-Man-(1->3)-[alpha-D-Man-(1->2)-alpha-D-Man-(1->6)]-alpha-D-Man-(1->6)]-beta-D-Man-(1->4)-beta-D-GlcNAc-(1->4)-beta-D-GlcNAc)-L-asparaginyl-[protein] (N-glucan mannose isomer 8A1,2,3B1,3) + 3 H2O = N(4)-(alpha-D-Man-(1->3)-[alpha-D-Man-(1->3)-[alpha-D-Man-(1->6)]-alpha-D-Man-(1->6)]-beta-D-Man-(1->4)-beta-D-GlcNAc-(1->4)-beta-D-GlcNAc)-L-asparaginyl-[protein] (N-glucan mannose isomer 5A1,2) + 3 beta-D-mannose [RHEA:56028]
  N(4)-(alpha-D-Man-(1->2)-alpha-D-Man-(1->2)-alpha-D-Man-(1->3)-[alpha-D-Man-(1->2)-alpha-D-Man-(1->3)-[alpha-D-Man-(1->2)-alpha-D-Man-(1->6)]-alpha-D-Man-(1->6)]-beta-D-Man-(1->4)-beta-D-GlcNAc-(1->4)-beta-D-GlcNAc)-L-asparaginyl-[protein] (N-glucan mannose isomer 9A1,2,3B1,2,3) + 4 H2O = N(4)-(alpha-D-Man-(1->3)-[alpha-D-Man-(1->3)-[alpha-D-Man-(1->6)]-alpha-D-Man-(1->6)]-beta-D-Man-(1->4)-beta-D-GlcNAc-(1->4)-beta-D-GlcNAc)-L-asparaginyl-[protein] (N-glucan mannose isomer 5A1,2) + 4 beta-D-mannose [RHEA:56008]
Member: polyprenal reductase (EC 1.3.1.94). Genes: BKCO1_1200011 (A0A1J9R4C5)
  a di-trans,poly-cis-dolichal + NADP(+) = a di-trans,poly-cis-polyprenal + NADPH + H(+) [RHEA:80727]
Other members. Genes: BKCO1_3500098 (A0A1J9QWS5), BKCO1_14000144 (A0A1J9R382), BKCO1_9000124 (A0A1J9R5K6), BKCO1_10000172 (A0A1J9R823), BKCO1_900024 (A0A1J9R8B6), BKCO1_800029 (A0A1J9RAF0), BKCO1_2000115 (A0A1J9RE47), BKCO1_3700088 (A0A1J9RIY9), BKCO1_6300040 (A0A1J9RQS2), BKCO1_5900022 (A0A1J9RSM1), BKCO1_3700043 (A0A1J9RYN7), BKCO1_2700051 (A0A1J9S2E2), BKCO1_19000169 (A0A1J9S3F4), BKCO1_2400064 (A0A1J9S3W3), BKCO1_5000191 (A0A1J9SET6)
